Clusters of the STRING functional association network
Organism: Bordetella hinzii
Each line gives the genes, then the name.

katB, trxB_1, ahpC, trxA, trxB_2, katG -> Reactive oxygen species metabolic process, and Thioredoxin-like domain
amiC_2, gno_2, lptB_9, livF_14, livH_14, AKQ55097.1 -> Mixed, incl. Dimeric alpha-beta barrel, and Branched-chain amino acid transport
drrA, livF_25, AKQ56633.1, livH_26, AKQ56635.1 -> Branched-chain amino acid transport, and Branched-chain amino acid ATP-binding cassette transporter, C-terminal
srpC_2, AKQ55744.1, AKQ55745.1, lptB_16, livF_22 -> Chromate transporter, long chain, and Branched-chain amino acid transport
xecD_2, cpnA_4, pgdA_4, AKQ57705.1, thcC_2 -> Mixed, incl. Adrenodoxin, iron-sulphur binding site, and NodB homology domain
fadB_2, yvoA, acoC_2, AKQ55666.1, lcfB_2, livF_20, lptB_14, AKQ55670.1, livH_20, braC_9, dapA_4, AKQ55674.1, exuT, ethR, bbsE, AKQ55680.1, AKQ55684.1, AKQ55686.1 -> Mostly uncharacterized, incl. Long-chain fatty acid metabolic process, and Serine aminopeptidase, S33
fadB_2, yvoA, acoC_2, AKQ55666.1, lcfB_2, livF_20, lptB_14, AKQ55670.1, livH_20, braC_9 -> Mixed, incl. UbiC transcription regulator-associated, and Long-chain fatty acid metabolic process
livF_20, lptB_14, AKQ55670.1, livH_20, braC_9 -> Mixed, incl. Branched-chain amino acid ATP-binding cassette transporter, and Leu/Ile/Val-binding protein
ethR, bbsE, AKQ55680.1, AKQ55684.1, AKQ55686.1 -> Mixed, incl. Acyl-coenzyme A thioesterase 13, and Long-chain fatty acid metabolic process
boxA, boxB, boxC, aroK_2, AKQ57366.1, boxD, bclA_1, AKQ57369.1, AKQ57370.1, livH_33, AKQ57372.1, lptB_23, livF_31, AKQ57416.1, fadM, bclA_2, acdA_5, paaG_3, namA_2, AKQ57424.1, AKQ57425.1, srrB, livF_32, lptB_24, AKQ57429.1, livH_34, AKQ57431.1, badR -> Mixed, incl. Benzoate degradation, and Leucine binding
AKQ57416.1, fadM, bclA_2, acdA_5, paaG_3, namA_2, livF_32, lptB_24, AKQ57429.1, livH_34, AKQ57431.1, badR -> Mostly uncharacterized, incl. NADPH dehydrogenase YqjM-like, and Transcriptional regulator MarR-type, conserved site
AKQ57416.1, fadM, bclA_2, acdA_5, paaG_3, namA_2 -> Mixed, incl. NADPH dehydrogenase YqjM-like, and AMP binding
livF_32, lptB_24, AKQ57429.1, livH_34, AKQ57431.1 -> Leucine binding, and Branched-chain amino acid transport
boxA, boxB, boxC, aroK_2, AKQ57366.1, boxD, bclA_1, AKQ57369.1, AKQ57370.1, livH_33, AKQ57372.1, lptB_23, livF_31 -> Mixed, incl. Benzoate degradation, and Shikimate kinase
boxA, boxB, boxC, aroK_2, AKQ57366.1 -> Mixed, incl. Shikimate kinase, and 4Fe-4S dicluster domain
AKQ57370.1, livH_33, AKQ57372.1, lptB_23, livF_31 -> Leucine binding, and Branched-chain amino acid transport
aiiA, AKQ54366.1, AKQ54367.1, AKQ55375.1, nemR, AKQ55378.1, AKQ56087.1, AKQ56709.1, AKQ56710.1, rhtB_6, AKQ56712.1, AKQ56713.1, AKQ56714.1, AKQ56960.1, yghU, yeiH, AKQ57208.1, AKQ57209.1, AKQ57627.1, AKQ57628.1, nsaD, ytnP, AKQ57640.1, AKQ57641.1, gloB_2, zntR -> Mixed, incl. Thioesterase domain, and Metallo-beta-lactamase
aiiA, AKQ54366.1, AKQ54367.1, AKQ55375.1, nemR, AKQ55378.1, AKQ56960.1, yghU, AKQ57627.1, AKQ57628.1, nsaD, ytnP, gloB_2, zntR -> Mixed, incl. Metallo-beta-lactamase, and DSBA-like thioredoxin domain
aiiA, AKQ57627.1, AKQ57628.1, nsaD, ytnP -> DSBA-like thioredoxin domain, and Metallo-beta-lactamase
AKQ54366.1, AKQ54367.1, AKQ56960.1, yghU, gloB_2, zntR -> Mixed, incl. MerR-type HTH domain, and Methylglyoxal catabolic process
AKQ56087.1, AKQ56709.1, AKQ56710.1, rhtB_6, AKQ56712.1, AKQ56713.1, AKQ56714.1, yeiH, AKQ57208.1, AKQ57209.1, AKQ57640.1, AKQ57641.1 -> Mixed, incl. Thioesterase domain, and Domain of unknown function DUF1214
AKQ56709.1, AKQ56710.1, rhtB_6, AKQ56712.1, AKQ56713.1, AKQ56714.1 -> Mixed, incl. Regulation of peptidase activity, and acyl-CoA hydrolase activity
AKQ56087.1, yeiH, AKQ57208.1, AKQ57209.1, AKQ57640.1, AKQ57641.1 -> Mixed, incl. Cytosolic acyl coenzyme A thioester hydrolase, and Domain of unknown function DUF1214
ctpF, psiF, ygaU, mrgA, AKQ54712.1, yhdN_1, AKQ54809.1, elaB, AKQ54811.1, AKQ54812.1, mntH, osmC, namA_1, dkgB, ydhP_2, dmlR_15, ywqN, AKQ55789.1, AKQ55790.1, AKQ55791.1, AKQ56033.1, yegP, yhdN_2, dkgA, AKQ56096.1, petC_1, AKQ56352.1, ycaC_2, proP_4, mtfA, AKQ56623.1, yqjA, phhB, yiaD_2, AKQ57150.1, yhdN_3, yicI, AKQ57339.1, AKQ57340.1, AKQ57341.1 -> Mixed, incl. Aldo/keto reductase family, and Isochorismatase-like superfamily
psiF, ygaU, mrgA, AKQ54712.1, AKQ54809.1, elaB, AKQ54811.1, AKQ54812.1, dkgB, ydhP_2, dmlR_15, ywqN, AKQ55789.1, AKQ55790.1, AKQ55791.1, AKQ56033.1, yegP, AKQ56352.1, ycaC_2, mtfA, AKQ56623.1, yqjA, AKQ57339.1, AKQ57340.1, AKQ57341.1 -> Mixed, incl. Isochorismatase-like superfamily, and NADPH dehydrogenase (quinone) activity
psiF, ygaU, mrgA, AKQ54712.1, AKQ54809.1, elaB, AKQ54811.1, AKQ54812.1, ywqN, AKQ55789.1, AKQ55790.1, AKQ55791.1, AKQ56033.1, yegP, AKQ56352.1, ycaC_2, AKQ57339.1, AKQ57340.1, AKQ57341.1 -> Mixed, incl. Isochorismatase-like superfamily, and YegP-like superfamily
psiF, ygaU, mrgA, AKQ54712.1, AKQ54809.1, elaB, AKQ54811.1, AKQ54812.1, ywqN, AKQ56033.1, yegP, AKQ57339.1, AKQ57340.1, AKQ57341.1 -> Mostly uncharacterized, incl. YegP-like superfamily, and DNA-binding protein Dps
psiF, ygaU, AKQ56033.1, yegP, AKQ57339.1, AKQ57340.1, AKQ57341.1 -> Mixed, incl. YegP-like superfamily, and BON domain
lolA, AKQ55276.1, lysS, yueD, prfB, recJ, AKQ55281.1, lolE, lolD_1, yjjV, ybcJ -> Mixed, incl. Lipoprotein transport, and DHHA1 domain
ctpF, yhdN_1, mntH, osmC, namA_1, yhdN_2, dkgA, AKQ56096.1, petC_1, proP_4, phhB, yiaD_2, AKQ57150.1, yhdN_3, yicI -> Mixed, incl. Aldo/keto reductase family, and Diol metabolic process
ctpF, yhdN_1, mntH, osmC, namA_1, proP_4, yicI -> Mixed, incl. Cation transporter/ATPase, N-terminus, and NADPH dehydrogenase YqjM-like
lolA, recJ, AKQ55281.1, lolE, lolD_1 -> Lipoprotein transport, and DHHA1 domain
dauA, icfA, AKQ53719.1, mtcA2, AKQ54824.1, yxaF, yhjX_4, AKQ56481.1, yrdA, AKQ56806.1, AKQ56891.1, AKQ56892.1, AKQ57314.1, focA, prkC, nasR, AKQ57321.1, xpkA, AKQ57325.1, pdp, rutC, AKQ57328.1, AKQ57329.1, yicG, uspE -> Mixed, incl. STAS domain, and UspA
AKQ57314.1, focA, prkC, nasR, AKQ57321.1, xpkA, AKQ57325.1, pdp, rutC, AKQ57328.1, AKQ57329.1, yicG, uspE -> Mixed, incl. UspA, and Nucleus
xpkA, AKQ57325.1, pdp, rutC, AKQ57328.1, AKQ57329.1 -> Mixed, incl. Rv2993c-like, N-terminal, and Glycosyl transferase, family 3
dauA, icfA, AKQ53719.1, mtcA2, AKQ54824.1, yxaF, yhjX_4, AKQ56481.1, yrdA, AKQ56806.1, AKQ56891.1, AKQ56892.1 -> Mixed, incl. STAS domain, and Carbonic anhydrase
dauA, icfA, mtcA2, AKQ54824.1, AKQ56481.1, yrdA, AKQ56806.1 -> STAS domain, and Carbonic anhydrase
AKQ53378.1, AKQ53675.1, AKQ53676.1, hcp1, AKQ53678.1, AKQ53679.1, AKQ53680.1, clpB_1, AKQ53682.1, AKQ53683.1, AKQ53684.1, AKQ53685.1, artJ_1, dctA_1, dctA_2, AKQ53689.1, AKQ53690.1, AKQ53691.1, AKQ53692.1, AKQ53693.1, AKQ53694.1, est, gltP, dctA_3, dctA_4 -> Mixed, incl. Sodium:dicarboxylate symporter, and Protein transmembrane transport
AKQ53675.1, AKQ53676.1, hcp1, AKQ53678.1, AKQ53679.1, AKQ53680.1, clpB_1, AKQ53682.1, AKQ53683.1, AKQ53684.1, AKQ53685.1, artJ_1, dctA_1, AKQ53689.1, AKQ53690.1, AKQ53691.1, AKQ53692.1, AKQ53693.1 -> Mixed, incl. Protein transmembrane transport, and MORN variant
AKQ53675.1, AKQ53676.1, hcp1, AKQ53678.1, AKQ53679.1, AKQ53680.1, clpB_1, AKQ53682.1, AKQ53690.1, AKQ53691.1, AKQ53692.1, AKQ53693.1 -> Protein transmembrane transport, and Vgr protein, OB-fold domain superfamily
